KBase model GCF_000185985.2: Alanine, aspartate and glutamate metabolism
Organism: Candidatus Blochmanniella vafra str. BVAF
7 reactions and 1 gene.
The model file names no subsystems; reactions are grouped by the subsystem or pathway that their identifiers have in BiGG, VMH, KEGG or MetaCyc, so a group may be only a fragment of its pathway.

1. L-Aspartate:2-oxoglutarate aminotransferase, EC 2.6.1.1
   2-Oxoglutarate + L-Aspartate ⇌ L-Glutamate + Oxaloacetate  (cytosol)
   Genes: BVAF_RS02100

2. L-Glutamate:ammonia ligase (ADP-forming), EC 6.3.1.2
   ATP + NH3 + L-Glutamate → ADP + Phosphate + L-Glutamine + H+  (cytosol)

3. L-Glutamate:NAD+ oxidoreductase (deaminating), EC 1.4.1.2, 1.4.1.3, 1.4.1.4
   NADH + NH3 + 2-Oxoglutarate + H+ → H2O + NAD + L-Glutamate  (cytosol)

4. L-Alanine:NAD+ oxidoreductase (deaminating), EC 1.4.1.1
   NADH + NH3 + Pyruvate + H+ → H2O + NAD + L-Alanine  (cytosol)

5. L-Alanine:glyoxylate aminotransferase, EC 2.6.1.44
   Pyruvate + Glycine → L-Alanine + Glyoxalate  (cytosol)

6. N-Carbamoyl-L-aspartate amidohydrolase, EC 3.5.1.7
   CO2 + NH3 + L-Aspartate → H2O + 2 H+ + N-Carbamoyl-L-aspartate  (cytosol)

7. L-Aspartate:ammonia ligase (AMP-forming), EC 6.3.1.1, 6.3.5.4
   ATP + NH3 + L-Aspartate → PPi + AMP + 2 H+ + L-Asparagine  (cytosol)